One subsystem of EMBL GEMs Terriglobus roseus GAS232, a genome-scale metabolic model of Terriglobus roseus GAS232: 19 reactions and 15 genes.
The model file names no subsystems; reactions are grouped by the subsystem or pathway that their identifiers have in BiGG, VMH, KEGG or MetaCyc, so a group may be only a fragment of its pathway.

reaction | equation | compartment | EC | gene rule | PMID
Homoserine O trans acetylase | Acetyl-CoA + L-Homoserine <=> Coenzyme A + O Acetyl L homoserine | cytosol | 2.3.1.31 | WP_083345812.1 | -
O acetylhomoserine  thiol  lyase | Hydrogen sulfide + O Acetyl L homoserine => Acetate + H+ + L-Homocysteine | cytosol | 2.5.1.49 | WP_083345289.1 | -
Adenosylhomocysteinase | S-Adenosyl-L-homocysteine + H2O <=> Adenosine + L-Homocysteine | cytosol | 3.3.1.1 | WP_083343480.1 | -
Methionine synthase | 5-Methyltetrahydrofolate + L-Homocysteine => H+ + L-Methionine + 5,6,7,8-Tetrahydrofolate | cytosol | 2.1.1.13 | WP_083344728.1 or WP_083345156.1 | -
Methionine adenosyltransferase | ATP + H2O + L-Methionine => S-Adenosyl-L-methionine + Phosphate + Diphosphate | cytosol | 2.5.1.6 | WP_083343477.1 | -
Cytosine 5 methyltransferase | S-Adenosyl-L-methionine + Cytosine <=> S-Adenosyl-L-homocysteine + H+ + 5-Methylcytosine | cytosol | 2.1.1.37 | - | -
Methionine g lyase | H2O + L-Methionine => 2-Oxobutanoate + Ammonium + Methanethiol | cytosol | 4.4.1.11 | WP_083345289.1 | -
Methionine oxidation (spontaneous) | Hydrogen peroxide + L-Methionine => H2O + L-Methionine Sulfoxide | cytosol | - | none (spontaneous) | -
L-methionine-S-oxide reductase | L-Methionine Sulfoxide + Reduced thioredoxin => H2O + L-Methionine + Oxidized thioredoxin | cytosol | 1.8.4.14 | WP_083345042.1 or WP_083345856.1 or WP_083346305.1 | -
Methionine oxidation 2 (spontaneous) | Hydrogen peroxide + L-Methionine => H2O + L-methionine-R-sulfoxide | cytosol | - | none (spontaneous) | -
L-methionine-R-sulfoxide reductase | L-methionine-R-sulfoxide + Reduced thioredoxin => H2O + L-Methionine + Oxidized thioredoxin | cytosol | 1.8.4.14 | WP_083344553.1 or WP_083345856.1 or (WP_047486616.1 and WP_083345702.1) or (WP_083344427.1 and WP_083345702.1) or (WP_083345702.1 and WP_083346767.1) | -
METS | 5-Methyltetrahydrofolate + L-Homocysteine => L-Methionine + 5,6,7,8-Tetrahydrofolate | cytosol | 2.1.1.13 | WP_083344728.1 or WP_083345156.1 | -
Metb1 | L-Cysteine + O Acetyl L homoserine => Acetate + L-Cystathionine + H+ | cytosol | 2.5.1.48 | WP_083345289.1 | -
Cystathionine g lyase | L-Cystathionine + H2O => 2-Oxobutanoate + L-Cysteine + Ammonium | cytosol | 4.4.1.1 | WP_083345289.1 | -
O-succinylhomoserine lyase (L-cysteine) | L-Cysteine + O-Succinyl-L-homoserine => L-Cystathionine + H+ + Succinate | cytosol | 2.5.1.48 | WP_083345289.1 | -
Cystathionine b-lyase | L-Cystathionine + H2O => L-Homocysteine + Ammonium + Pyruvate | cytosol | 4.4.1.8 | WP_083345090.1 or WP_083345289.1 | -
Homoserine O-succinyltransferase | L-Homoserine + Succinyl-CoA => Coenzyme A + O-Succinyl-L-homoserine | cytosol | 2.3.1.46 | - | -
O-succinylhomoserine lyase (H2S) | Hydrogen sulfide + O-Succinyl-L-homoserine => H+ + L-Homocysteine + Succinate | cytosol | 2.5.1.48 | WP_083345289.1 | -
O succinylhomoserine lyase  elimination   reversible | H2O + O-Succinyl-L-homoserine => 2-Oxobutanoate + H+ + Ammonium + Succinate | cytosol | 4.2.99.9 | WP_083345289.1 | -

Subsystem: Methionine Metabolism